A KEGG organism pathway
Organism: Desulfocurvibacter africanus subsp. africanus (Prokaryotes > Bacteria > Thermodesulfobacteriota > Desulfocurvibacter)
Projected from a reference pathway through KEGG orthologs, so not all of it need apply to this organism.
Only part of this genome's gene assignments is listed here.

Reactions:
* Sulfate <=> Adenylyl sulfate. ATP + Sulfate <=> Diphosphate + Adenylyl sulfate (R00529, EC 2.7.7.4). Catalysed by sulfate adenylyltransferase: Desaf_2972.
* Sulfite <=> Hydrogen sulfide. Hydrogen sulfide + 3 NADP+ + 3 H2O <=> Sulfite + 3 NADPH + 3 H+ (R00858, EC 1.8.1.2). Catalysed by anaerobic sulfite reductase subunit C: Desaf_0967.
* Adenylyl sulfate <=> Sulfite. AMP + Sulfite + FAD <=> Adenylyl sulfate + FADH2 (R08553, EC 1.8.99.2). Catalysed by adenylylsulfate reductase, subunit A: Desaf_0338.
* O-Acetyl-L-serine + Hydrogen sulfide => L-Cysteine. O-Acetyl-L-serine + Hydrogen sulfide <=> L-Cysteine + Acetate (R00897, EC 2.5.1.47). Catalysed by cysteine synthase: Desaf_1274.
* 3'-Phosphoadenylyl sulfate => Adenylyl sulfate. 3'-Phosphoadenylyl sulfate + H2O <=> Adenylyl sulfate + Orthophosphate (R00508, EC 3.1.3.7). Catalysed by 3'(2'), 5'-bisphosphate nucleotidase: Desaf_1715.
* Sulfite <=> Hydrogen sulfide. Sulfite + 3 NADH + 3 H+ <=> Hydrogen sulfide + 3 NAD+ + 3 H2O (R10146). Catalysed by anaerobic sulfite reductase subunit C: Desaf_0967.

Name of this pathway: Sulfur metabolism - Desulfocurvibacter africanus subsp. africanus
KEGG pathway daf00920
Class: Metabolism > Energy metabolism

Modules complete in this genome:
* Cysteine biosynthesis, serine => cysteine (M00021)
